Acetyl-CoA biosynthesis in Paenibacillus bovis

Class: Metabolic intermediate biosynthesis. Proteins placed by automatic annotation (unreviewed entries).

Sub-pathway: acetyl-CoA from acetate
Step 1 of 2: acetate kinase (EC 2.7.2.1). Genes: ackA (AR543_16290, A0A172ZIQ3)
  acetate + ATP = acetyl phosphate + ADP [RHEA:11352]
